Glycerolipid metabolism in Sporomusa malonica DSM 5090
Subsystem of EMBL GEMs Sporomusa malonica DSM 5090, a genome-scale metabolic model of Sporomusa malonica DSM 5090. It holds 3 reactions and 5 genes.
The model file names no subsystems; reactions are grouped by the subsystem or pathway that their identifiers have in BiGG, VMH, KEGG or MetaCyc, so a group may be only a fragment of its pathway.

1. Alcohol dehydrogenase  glycerol  NADP, EC 1.1.1.72
   D-Glyceraldehyde + H+ + NADPH -> Glycerol + NADP+  (cytosol)
   Genes: WP_084577141.1

2. Glycerol dehydratase, EC 4.2.1.30
   Glycerol -> H2O + 3-Hydroxypropanal  (cytosol)
   Genes: WP_084573782.1 and WP_084573783.1 and WP_084573784.1

3. Dihydroxyacetone kinase, EC 2.7.1.29
   ATP + Dihydroxyacetone -> ADP + Dihydroxyacetone phosphate + H+  (cytosol)
   Genes: WP_084576761.1

Genes: WP_084577141.1, WP_084576761.1, WP_084573782.1, WP_084573783.1, WP_084573784.1